Organism: Cryobacterium psychrophilum. Proteins placed by automatic annotation (unreviewed entries).

Member: apolipoprotein N-acyltransferase (EC 2.3.1.269). Genes: lnt (E3T53_10130, A0A4Y8KMU9), lnt (E3T53_05295, A0A4Y8KR10)
  N-terminal S-1,2-diacyl-sn-glyceryl-L-cysteinyl-[lipoprotein] + a glycerophospholipid = N-acyl-S-1,2-diacyl-sn-glyceryl-L-cysteinyl-[lipoprotein] + a 2-acyl-sn-glycero-3-phospholipid + H(+) [RHEA:48228]

Pathway: lipoprotein biosynthesis (N-acyl transfer) (protein modification) in Cryobacterium psychrophilum.
